A KEGG organism pathway
Organism: Talaromyces rugulosus (Eukaryotes > Fungi > Ascomycetes > Eurotiomycetes)
Genes are placed on KEGG's reference pathway by orthology. The organism may not use every step.

Genes:
TRUGW13939_00915: uncharacterized protein [K01539; EC 7.2.2.13]
TRUGW13939_07346: uncharacterized protein [K01539; EC 7.2.2.13]
TRUGW13939_10731: uncharacterized protein [K10352]
TRUGW13939_00354: uncharacterized protein [K10365]
TRUGW13939_09816: uncharacterized protein [K01689; EC 4.2.1.11]
TRUGW13939_10510: uncharacterized protein [K01689; EC 4.2.1.11]
TRUGW13939_01012: uncharacterized protein [K01490; EC 3.5.4.6]

The pathway described above: Cytoskeleton in muscle cells - Talaromyces rugulosus
KEGG pathway trg04820
Class: Cellular Processes > Cell motility
